Organism: Saccharomonospora glauca K62. Proteins placed by automatic annotation (unreviewed entries).

Sub-pathway: 1,4-dihydroxy-2-naphthoate from chorismate
Step 2 of 7: 2-succinyl-5-enolpyruvyl-6-hydroxy-3-cyclohexene-1-carboxylic-acid synthase (EC 2.2.1.9). Genes: menD (SacglDRAFT_00359, I1CX90)
  isochorismate + 2-oxoglutarate + H(+) = 5-enolpyruvoyl-6-hydroxy-2-succinyl-cyclohex-3-ene-1-carboxylate + CO2 [RHEA:25593]
Step 4 of 7: o-succinylbenzoate synthase (EC 4.2.1.113). Genes: menC (SacglDRAFT_02831, I1D442)
  (1R,6R)-6-hydroxy-2-succinyl-cyclohexa-2,4-diene-1-carboxylate = 2-succinylbenzoate + H2O [RHEA:10196]
Step 6 of 7: 1,4-dihydroxy-2-naphthoyl-CoA synthase (EC 4.1.3.36). Genes: menB (SacglDRAFT_00358, I1CX89)
  2-succinylbenzoyl-CoA + H(+) = 1,4-dihydroxy-2-naphthoyl-CoA + H2O [RHEA:26562]

Pathway: 1,4-dihydroxy-2-naphthoate biosynthesis (quinol/quinone metabolism) in Saccharomonospora glauca K62.
